# tamoxifen pharmacokinetics pathway

Organism: Sus scrofa
Source: Rat Genome Database Pathway Ontology annotations
Evidence codes: ISO sequence orthology

The pathway of processing - absorption, distribution, metabolism or elimination - of tamoxifen - a SERM anti-estrogen drug. Genetic variations can result in changes in the availability of the drug. For instance, variation in CYP2D6, an important enzyme for the production of a primary drug metabolite, impacts on the available concentration of the drug.

Genes annotated directly (13):
- ABCB1 (ATP-binding cassette, sub-family B (MDR/TAP), member 1): ISO PMID:21148080
- CYP1A1 (cytochrome P450 family 1 subfamily A member 1): ISO PMID:12971802
- CYP1A2 (cytochrome P450 family 1 subfamily A member 2): ISO PMID:12971802
- CYP2B6B (cytochrome P450 family 2 subfamily B member 6B): ISO from SMPDB; ISO PMID:12971802
- CYP2C49 (cytochrome P450 family 2 subfamily C member 49): ISO PMID:12971802
- CYP2D6 (cytochrome P450 family 2 subfamily D member 6): ISO from SMPDB; ISO PMID:12971802
- CYP3A22 (cytochrome P450 family 3 subfamily A member 22): ISO from SMPDB; ISO PMID:12971802
- ESR1 (estrogen receptor 1): ISO from SMPDB
- FMO1 (flavin containing dimethylaniline monoxygenase 1): ISO from SMPDB
- FMO3 (flavin containing dimethylaniline monoxygenase 3): ISO from SMPDB
- LOC100623255 (UDP-glucuronosyltransferase 2B31): ISO PMID:19250197
- SULT2A1 (sulfotransferase family 2A member 1): ISO PMID:16099924
- UGT1A6 (UDP glucuronosyltransferase 1 family, polypeptide A6): ISO PMID:19250197

Identifier: PW:0000838
Parent terms: is a tamoxifen drug pathway
